Organism: Phocicoccus schoeneichii. Proteins placed by automatic annotation (unreviewed entries).

Sub-pathway: D-fructose 6-phosphate from N-acetylneuraminate
Step 5 of 5: glucosamine-6-phosphate deaminase (EC 3.5.99.6). Genes: nagB_2 (JEOSCH030_01666, A0A6V7RMH5)
  alpha-D-glucosamine 6-phosphate + H2O = beta-D-fructose 6-phosphate + NH4(+) [RHEA:12172]

Pathway: N-acetylneuraminate degradation (amino-sugar metabolism) in Phocicoccus schoeneichii.
